Arginine and proline metabolism - Limibacterium fermenti
KEGG pathway lfg00330
Organism: Limibacterium fermenti (Prokaryotes > Bacteria > Bacteroidota > Limibacterium)
Genes are placed on KEGG's reference pathway by orthology. The organism may not use every step.
Only part of this genome's gene assignments is listed here.
Class: Metabolism > Amino acid metabolism

## Reactions
- L-Arginine => Agmatine. L-Arginine <=> Agmatine + CO2 (R00566, EC 4.1.1.19). Catalysed by arginine decarboxylase: speA (ABNK31_09560).
- L-Glutamate => L-Glutamyl 5-phosphate. ATP + L-Glutamate <=> ADP + L-Glutamyl 5-phosphate (R00239, EC 2.7.2.11). Catalysed by glutamate 5-kinase: proB (ABNK31_00510).
- N1-[(S)-3-amino-3-carboxypropyl]agmatine => N1-(3-Aminopropyl)agmatine. N1-[(S)-3-amino-3-carboxypropyl]agmatine <=> N1-(3-Aminopropyl)agmatine + CO2 (R13284, EC 4.1.1.127). Catalysed by carboxyaminopropylagmatine decarboxylase: nspC (ABNK31_07475).

## Modules complete in this genome
- Proline biosynthesis, glutamate => proline (M00015)
